Organism: Paucihalobacter ruber. Proteins placed by automatic annotation (unreviewed entries).

Sub-pathway: glycine from L-serine
Step 1 of 1: glycine hydroxymethyltransferase (EC 2.1.2.1). Genes: glyA (FJ651_12335, A0A506PJH3)
  (6R)-5,10-methylene-5,6,7,8-tetrahydrofolate + glycine + H2O = (6S)-5,6,7,8-tetrahydrofolate + L-serine [RHEA:15481]

Pathway: glycine biosynthesis (amino-acid biosynthesis) in Paucihalobacter ruber.
